Microbacterium paraoxydans DSM 15019

Carbohydrate-active enzymes of this genome, by CAZy family (locus or protein name [GenBank protein]).
Taxonomy ID: 199592
Lineage: cellular organisms; Bacteria; Bacillati; Actinomycetota; Actinomycetes; Micrococcales; Microbacteriaceae; Microbacterium
Glycoside Hydrolases (GH) in 35 proteins; GlycosylTransferases (GT) in 36 proteins; Polysaccharide Lyases (PL) in 2 proteins; Carbohydrate Esterases (CE) in 1 proteins; Carbohydrate-Binding Modules (CBM) in 7 proteins

GH1 (3): SAMN04489809_0623 [SDR90295.1]; SAMN04489809_1055 [SDS08751.1]; SAMN04489809_2407 [SDS67930.1]
GH3 (3): SAMN04489809_2389 [SDS67160.1]; SAMN04489809_2737 [SDS80914.1]; SAMN04489809_0635 [SDR90804.1]
GH5 (1): SAMN04489809_1783 [SDS40580.1]
GH13 (5): SAMN04489809_1986 [SDS49791.1]; SAMN04489809_0455 [SDR83745.1]; SAMN04489809_1875 [SDS44702.1]; SAMN04489809_2398 [SDS67499.1]; SAMN04489809_0242 [SDR76732.1]
GH18 (1): SAMN04489809_1788 [SDS40790.1]
GH20 (2): SAMN04489809_2896 [SDS87439.1]; SAMN04489809_2887 [SDS87088.1]
GH29 (2): SAMN04489809_0132 [SDR73616.1]; SAMN04489809_0139 [SDR73836.1]
GH35 (1): SAMN04489809_2440 [SDS69253.1]
GH38 (1): SAMN04489809_1781 [SDS40474.1]
GH65 (2): SAMN04489809_3061 [SDS93511.1]; SAMN04489809_1238 [SDS16801.1]
GH92 (1): SAMN04489809_1787 [SDS40762.1]
GH114 (1): SAMN04489809_1475 [SDS26961.1]
GH154 (1): SAMN04489809_1597 [SDS32076.1]
GH171 (1): SAMN04489809_1835 [SDS42911.1]
GH184 (2): SAMN04489809_0657 [SDR91673.1]; SAMN04489809_1242 [SDS16969.1]
GHnc (2): SAMN04489809_0235 [SDR76528.1]; SAMN04489809_3142 [SDS96518.1]
GT1 (1): SAMN04489809_1972 [SDS49198.1]
GT2 (13): SAMN04489809_3205 [SDS98877.1]; SAMN04489809_2541 [SDS73420.1]; SAMN04489809_2841 [SDS85295.1]; SAMN04489809_2263 [SDS61833.1]; SAMN04489809_3222 [SDS99566.1]; SAMN04489809_3190 [SDS98320.1]; SAMN04489809_2535 [SDS73169.1]; SAMN04489809_0960 [SDS04718.1]; SAMN04489809_1403 [SDS23838.1]; SAMN04489809_3121 [SDS95720.1]; SAMN04489809_3223 [SDS99603.1]; SAMN04489809_2174 [SDS58051.1]; SAMN04489809_1811 [SDS41811.1]
GT2+GT94 (1): SAMN04489809_2540 [SDS73381.1]
GT4 (11): SAMN04489809_1777 [SDS40279.1]; SAMN04489809_3210 [SDS99044.1]; SAMN04489809_3206 [SDS98916.1]; SAMN04489809_1778 [SDS40323.1]; SAMN04489809_2551 [SDS73818.1]; SAMN04489809_3434 [SDT07021.1]; SAMN04489809_2539 [SDS73335.1]; SAMN04489809_2851 [SDS85731.1]; SAMN04489809_3214 [SDS99201.1]; SAMN04489809_2550 [SDS73768.1]; SAMN04489809_0543 [SDR87086.1]
GT20 (1): SAMN04489809_0126 [SDR73414.1]
GT28 (1): SAMN04489809_0806 [SDR98103.1]
GT39 (1): SAMN04489809_1063 [SDS09047.1]
GT51 (1): SAMN04489809_1224 [SDS16192.1]
GT119 (2): SAMN04489809_0807 [SDR98152.1]; SAMN04489809_2046 [SDS52495.1]
GTnc (3): SAMN04489809_3199 [SDS98673.1]; SAMN04489809_3229 [SDS99801.1]; SAMN04489809_3212 [SDS99109.1]
PL33 (1): SAMN04489809_1595 [SDS31984.1]
PL42+CBMnc (1): SAMN04489809_1660 [SDS35022.1]
CE9 (1): SAMN04489809_2895 [SDS87419.1]
CBM32+GH101+CBM32 (1): SAMN04489809_2441 [SDS69296.1]
CBM48+GH13 (4): SAMN04489809_1987 [SDS49845.1]; SAMN04489809_0241 [SDR76709.1]; SAMN04489809_0243 [SDR76760.1]; SAMN04489809_1985 [SDS49749.1]
CBM50+CBM50+CBM50+GH184 (1): SAMN04489809_0818 [SDR98622.1]